Pathway: Alanine, aspartate and glutamate metabolism - Chimaeribacter arupi
KEGG pathway caru00250
Organism: Chimaeribacter arupi (Prokaryotes > Bacteria > Enterobacteria > Chimaeribacter)
Genes are placed on KEGG's reference pathway by orthology. The organism may not use every step.
Class: Metabolism > Amino acid metabolism

## GABA (gamma-Aminobutyrate) shunt (module M00027, partly present)
1. L-Glutamate => 4-Aminobutanoate. Reaction R00261. No gene is listed for this step.
2. 4-Aminobutanoate <=> Succinate semialdehyde. 4-Aminobutanoate + 2-Oxoglutarate <=> Succinate semialdehyde + L-Glutamate (R01648, EC 2.6.1.19). Catalysed by 4-aminobutyrate aminotransferase: P0E69_18135.
3. Succinate semialdehyde => Succinate. Succinate semialdehyde + NAD+ + H2O <=> Succinate + NADH + H+ (R00713, EC 1.2.1.16, 1.2.1.24). Catalysed by succinate-semialdehyde dehydrogenase / glutarate-semialdehyde dehydrogenase: P0E69_13820, P0E69_17875, P0E69_18140; succinate-semialdehyde dehydrogenase: sad (P0E69_22490). Alternatively: Succinate semialdehyde + NADP+ + H2O <=> Succinate + NADPH + H+ (R00714, EC 1.2.1.16, 1.2.1.79). Catalysed by succinate-semialdehyde dehydrogenase / glutarate-semialdehyde dehydrogenase: P0E69_13820, P0E69_17875, P0E69_18140; succinate-semialdehyde dehydrogenase: sad.

## Further reactions
- L-Glutamate <=> Ammonia + 2-Oxoglutarate. L-Glutamate + NADP+ + H2O <=> 2-Oxoglutarate + Ammonia + NADPH + H+ (R00248, EC 1.4.1.13). Catalysed by glutamate synthase (NADPH) large chain: gltB (P0E69_17670); glutamate synthase (NADPH) small chain: P0E69_17675.
- L-Glutamine + 2-Oxoglutarate => L-Glutamate. 2 L-Glutamate + NADP+ <=> L-Glutamine + 2-Oxoglutarate + NADPH + H+ (R00114, EC 1.4.1.13). Catalysed by glutamate synthase (NADPH) large chain: gltB; glutamate synthase (NADPH) small chain: P0E69_17675.
- L-Glutamate => L-Glutamine. ATP + L-Glutamate + Ammonia <=> ADP + Orthophosphate + L-Glutamine (R00253, EC 6.3.1.2). Catalysed by glutamine synthetase: glnA (P0E69_19685).
- L-Glutamine => Ammonia + L-Glutamate. L-Glutamine + H2O <=> L-Glutamate + Ammonia (R00256, EC 3.5.1.2, 6.3.5.5). Catalysed by glutaminase: glsB (P0E69_03605); carbamoyl-phosphate synthase large subunit: carB (P0E69_16905); carbamoyl-phosphate synthase small subunit: carA (P0E69_16910).
- L-Glutamine => Carbamoyl phosphate. 2 ATP + L-Glutamine + HCO3- + H2O <=> 2 ADP + Orthophosphate + L-Glutamate + Carbamoyl phosphate (R00575, EC 6.3.5.5). Catalysed by carbamoyl-phosphate synthase large subunit: carB; carbamoyl-phosphate synthase small subunit: carA.
- 2-Oxoglutaramate => 2-Oxoglutarate. 2-Oxoglutaramate + H2O <=> 2-Oxoglutarate + Ammonia (R00269, EC 3.5.1.3). Catalysed by omega-amidase: P0E69_15750.
- L-Glutamine => D-Glucosamine 6-phosphate. L-Glutamine + D-Fructose 6-phosphate <=> L-Glutamate + D-Glucosamine 6-phosphate (R00768, EC 2.6.1.16). Catalysed by glutamine---fructose-6-phosphate transaminase (isomerizing): glmS (P0E69_19890).
- L-Glutamine => 5-Phosphoribosylamine. 5-Phosphoribosylamine + Diphosphate + L-Glutamate <=> L-Glutamine + 5-Phospho-alpha-D-ribose 1-diphosphate + H2O (R01072, EC 2.4.2.14). Catalysed by amidophosphoribosyltransferase: purF (P0E69_05915).
- L-Alanine <=> Pyruvate. L-Alanine + 2-Oxoglutarate <=> Pyruvate + L-Glutamate (R00258, EC 2.6.1.2). Catalysed by alanine-synthesizing transaminase: P0E69_06005.
- 2-Oxosuccinamate => Oxaloacetate. 2-Oxosuccinamate + H2O <=> Oxaloacetate + Ammonia (R00348, EC 3.5.1.3). Catalysed by omega-amidase: P0E69_15750.
- L-Aspartate <=> Oxaloacetate. L-Aspartate + 2-Oxoglutarate <=> Oxaloacetate + L-Glutamate (R00355, EC 2.6.1.1). Catalysed by aspartate aminotransferase: P0E69_12925.
- L-Aspartate => Oxaloacetate. L-Aspartate + H2O + Oxygen <=> Oxaloacetate + Ammonia + Hydrogen peroxide (R00357, EC 1.4.3.16). Catalysed by L-aspartate oxidase: nadB (P0E69_04795).
- L-Aspartate => L-Alanine. L-Aspartate <=> L-Alanine + CO2 (R00397, EC 4.1.1.12). Catalysed by aspartate 4-decarboxylase: P0E69_20280.
- L-Asparagine => L-Aspartate. L-Asparagine + H2O <=> L-Aspartate + Ammonia (R00485, EC 3.5.1.1). Catalysed by L-asparaginase: ansA (P0E69_09930).
- L-Aspartate => Fumarate. L-Aspartate <=> Fumarate + Ammonia (R00490, EC 4.3.1.1). Catalysed by aspartate ammonia-lyase: aspA (P0E69_02235).
- L-Aspartate <=> L-Asparagine. ATP + L-Aspartate + L-Glutamine + H2O <=> AMP + Diphosphate + L-Asparagine + L-Glutamate (R00578, EC 6.3.5.4). Catalysed by asparagine synthase (glutamine-hydrolysing): asnB (P0E69_14415).
- L-Aspartate => N6-(1,2-Dicarboxyethyl)-AMP. GTP + IMP + L-Aspartate <=> GDP + Orthophosphate + N6-(1,2-Dicarboxyethyl)-AMP (R01135, EC 6.3.4.4). Catalysed by adenylosuccinate synthase: P0E69_02400.
- N6-(1,2-Dicarboxyethyl)-AMP => Fumarate. N6-(1,2-Dicarboxyethyl)-AMP <=> Fumarate + AMP (R01083, EC 4.3.2.2). Catalysed by adenylosuccinate lyase: purB (P0E69_12175).
- L-Aspartate => N-Carbamoyl-L-aspartate. Carbamoyl phosphate + L-Aspartate <=> Orthophosphate + N-Carbamoyl-L-aspartate (R01397, EC 2.1.3.2). Catalysed by aspartate carbamoyltransferase catalytic subunit: pyrB (P0E69_17530); aspartate carbamoyltransferase regulatory subunit: pyrI (P0E69_17535).
- L-Aspartate => N-(L-Arginino)succinate. ATP + L-Citrulline + L-Aspartate <=> AMP + Diphosphate + N-(L-Arginino)succinate (R01954, EC 6.3.4.5). Catalysed by argininosuccinate synthase: P0E69_19270.
- N-(L-Arginino)succinate => Fumarate. N-(L-Arginino)succinate <=> Fumarate + L-Arginine (R01086, EC 4.3.2.1). Catalysed by argininosuccinate lyase: argH (P0E69_19265).
